Biotin biosynthesis in Bipolaris sorokiniana ND90Pr

Class: Cofactor biosynthesis. Proteins placed by automatic annotation (unreviewed entries).

Other members. Genes: COCSADRAFT_98746 (M2QZW7), COCSADRAFT_40231 (M2SU68)
